# Autophagy - animal - Galeopterus variegatus (Sunda flying lemur)
KEGG pathway gvr04140
Organism: Galeopterus variegatus (Sunda flying lemur) (Eukaryotes > Animals > Mammals > Dermoptera)
The steps and any description are KEGG's general ones. This genome's genes are matched to them by orthology.
Class: Cellular Processes > Transport and catabolism

Interactions and regulation (reference wiring, genes placed by orthology):
* IGF1R activates IRS1/IRS2/IRS4.
* IGF1R indirectly activates HRAS group (HRAS, KRAS, NRAS, MRAS, RRAS, RRAS2).
* IRS1/IRS2/IRS4 activates PIK3CD group (PIK3CD, PIK3CA, PIK3CB, PIK3R3, PIK3R2, PIK3R1).
* PIK3CD group activates Phosphatidylinositol-3,4,5-trisphosphate by phosphorylation.
* Phosphatidylinositol-3,4,5-trisphosphate activates PDPK1.
* PDPK1 activates AKT3 group (AKT3, AKT1, AKT2, 103605698 [AKT]) by phosphorylation.
* AKT3 group inhibits the complex of TSC2 + TSC1 by phosphorylation.
* The complex of TSC2 + TSC1 inhibits RHEB.
* RHEB activates the complex of RPTOR + 103597978 [DEPTOR] + MTOR + 103606300 [AKT1S1]/103607895 [AKT1S1] + MLST8.
* The complex of RPTOR + 103597978 [DEPTOR] + MTOR + 103606300 [AKT1S1]/103607895 [AKT1S1] + MLST8 activates IGBP1/103607288 [IGBP1] and RPS6KB2/RPS6KB1.
* The complex of RPTOR + 103597978 [DEPTOR] + MTOR + 103606300 [AKT1S1]/103607895 [AKT1S1] + MLST8 inhibits ULK1 and ATG13 by phosphorylation.
* RPS6KB2/RPS6KB1 indirectly inhibits IRS1/IRS2/IRS4.
* IGBP1/103607288 [IGBP1] activates PPP2CA/PPP2CB.
* PPP2CA/PPP2CB inhibits ULK1 by dephosphorylation.
* ULK1 activates ATG2A/ATG2B, RB1CC1, ATG13, BECN1/103582423 [BECN]/103594994 [BECN], 103603380 [AMBRA1] and SMCR8 by phosphorylation.
* ULK1 activates ATG14.
* ULK1 binds ATG101.
* ATG13 activates ATG9B/ATG9A and ATG14.
* ATG13 binds RB1CC1 and ATG101.
* RB1CC1 activates ATG16L1/ATG16L2.
* ATG14 activates NRBF2/103582433 [NRBF2].
* ATG14 binds BECN1/103582423 [BECN]/103594994 [BECN].
* BECN1/103582423 [BECN]/103594994 [BECN] activates NRBF2/103582433 [NRBF2] and PIK3C3.
* NRBF2/103582433 [NRBF2] activates PIK3C3.
* PIK3C3 activates 1-Phosphatidyl-D-myo-inositol by phosphorylation.
* ATG2A/ATG2B binds WIPI1 group (WIPI1, WIPI2, WDR45B, WDR45).
* WIPI1 group activates ATG16L1/ATG16L2.
* 103603380 [AMBRA1] activates BECN1/103582423 [BECN]/103594994 [BECN] by phosphorylation.
* 103603380 [AMBRA1] activates TRAF6.
* TRAF6 activates ULK1 by ubiquitination.
* HRAS group indirectly activates PDPK1.
* HRAS group activates RAF1.
* RAF1 activates MAP2K1/MAP2K2 by phosphorylation.
* MAP2K1/MAP2K2 activates MAPK1/MAPK3 by phosphorylation.
* MAPK1/MAPK3 activates the complex of TSC2 + TSC1 by phosphorylation.
* PTEN inhibits Phosphatidylinositol-3,4,5-trisphosphate by dephosphorylation.
* 103597978 [DEPTOR] inhibits MTOR.
* The complex of TBK1 + TANK activates SMCR8 by phosphorylation.
* The complex of C9orf72 + WDR41 + SMCR8 activates RAB8A/RAB39B.
* RAB8A/RAB39B binds GDP.
* RAB8A/RAB39B binds GTP.
* RAB8A/RAB39B activates SQSTM1.
* RAB1A activates C9orf72.
* C9orf72 binds ULK1, ATG13 and RB1CC1.
* HIF1A indirectly activates DDIT4 and 103598405 [BNIP3].
* 103598405 [BNIP3] inhibits RHEB and the complex of BCL2 + BCL2L1.
* The complex of BCL2 + BCL2L1 inhibits BECN1/103582423 [BECN]/103594994 [BECN].
* DDIT4 activates the complex of TSC2 + TSC1.
* PRKCD activates MAPK8 group (MAPK8, MAPK9, 103582610 [JNK], 103603521 [JNK]).
* MAPK8 group inhibits the complex of BCL2 + BCL2L1 by phosphorylation.
* The complex of RRAGA/RRAGB/103601699 [RRAGA_B] + RRAGC/RRAGD activates the complex of RPTOR + 103597978 [DEPTOR] + MTOR + 103606300 [AKT1S1]/103607895 [AKT1S1] + MLST8.
* MLST8 binds MTOR.
* STK11 activates PRKAA1/PRKAA2 by phosphorylation.
* PRKAA1/PRKAA2 activates the complex of TSC2 + TSC1 by phosphorylation.
* PRKAA1/PRKAA2 inhibits RPTOR by phosphorylation.
* RPTOR binds MTOR.
* CAMKK2 activates PRKAA1/PRKAA2 by phosphorylation.
* MAP3K7 activates PRKAA1/PRKAA2 by phosphorylation.
* PRKACA/PRKACB inhibits PRKAA1/PRKAA2, ULK1, ATG13 and GABARAP group (GABARAP, GABARAPL2, GABARAPL1, MAP1LC3A, MAP1LC3B, 103607690 [GABARAP], 103581725 [MAP1LC]) by phosphorylation.
* PRKACA/PRKACB activates 103606300 [AKT1S1]/103607895 [AKT1S1] by phosphorylation.
* 103606300 [AKT1S1]/103607895 [AKT1S1] inhibits MTOR and RPTOR.
* ITPR1 inhibits BECN1/103582423 [BECN]/103594994 [BECN].
* TP53INP2 activates GABARAP group.
* STX17 activates ATG14.
* SUPT20H activates ATG9B/ATG9A.
* SH3GLB1 activates 103594074 [UVRAG] and ATG9B/ATG9A.
* 103594074 [UVRAG] indirectly inhibits ATG14.
* 103594074 [UVRAG] activates RUBCN and BECN1/103582423 [BECN]/103594994 [BECN].
* RUBCN indirectly inhibits PIK3C3.
* ERN1 indirectly activates MAPK8 group.
* EIF2AK3 phosphorylates EIF2S1.
* EIF2AK4 phosphorylates EIF2S1.
* DAPK2/DAPK1/DAPK3 activates BECN1/103582423 [BECN]/103594994 [BECN] by phosphorylation.
* BAD inhibits the complex of BCL2 + BCL2L1.
* HMGB1/103583728 [HMGB1] activates BECN1/103582423 [BECN]/103594994 [BECN].
* PIK3R4 activates PIK3C3.
* MTMR4/MTMR3 inhibits 1-Phosphatidyl-1D-myo-inositol 3-phosphate by dephosphorylation.
* 1-Phosphatidyl-1D-myo-inositol 3-phosphate activates WIPI1 group and ZFYVE1.
* MTMR14 inhibits 1-Phosphatidyl-1D-myo-inositol 3-phosphate by dephosphorylation.
* ATG7 activates ATG12/103606713 [ATG12] and GABARAP group.
* ATG12/103606713 [ATG12] binds ATG5.
* ATG10 activates ATG12/103606713 [ATG12].
* ATG16L1/ATG16L2 binds the complex of ATG5 + ATG12/103606713 [ATG12].
* RAB33B activates ATG16L1/ATG16L2.
* The complex of ATG12/103606713 [ATG12] + ATG5 + ATG16L1/ATG16L2 activates ATG3/103587192 [ATG3].
* The complex of ATG12/103606713 [ATG12] + ATG5 + ATG16L1/ATG16L2 indirectly activates GABARAP group.
* ATG3/103587192 [ATG3] activates GABARAP group.
* PRKCQ indirectly activates GABARAP group.
* ATG4D group (ATG4D, ATG4C, ATG4B, ATG4A) activates GABARAP group.
* CFLAR inhibits ATG3/103587192 [ATG3].
* Phosphatidylethanolamine binds GABARAP group.
* GABARAP group binds SQSTM1 group (SQSTM1, NBR1, OPTN, CALCOCO2, TAX1BP1, WDFY3).
* SQSTM1 group binds UBA52 group (UBA52, RPS27A, UBB, UBC).
* STX17 binds SNAP29.
* SNAP29 binds VAMP8.
* YKT6 binds SNAP29.
* SNAP29 binds STX7.
* GABARAP group binds PLEKHM1, VPS11 group (VPS11, VPS16, VPS18, VPS33A, VPS39, VPS41), BIRC6 and GORASP2/GORASP1.
* GORASP2/GORASP1 binds LAMP1/LAMP2.
* VPS11 group binds RAB7A/RAB7B.
* PLEKHM1 binds RAB7A/RAB7B.

Genes:
* PIK3C3 (103603652): phosphatidylinositol 3-kinase catalytic subunit type 3 [K00914; EC 2.7.1.137]
* PIK3CD (103586572): phosphatidylinositol 4,5-bisphosphate 3-kinase catalytic subunit delta isoform isoform X1 [K00922; EC 2.7.1.153]
* PIK3CA (103586784): phosphatidylinositol 4,5-bisphosphate 3-kinase catalytic subunit alpha isoform [K00922; EC 2.7.1.153]
* PIK3CB (103587883): phosphatidylinositol 4,5-bisphosphate 3-kinase catalytic subunit beta isoform [K00922; EC 2.7.1.153]
* PTEN (103592918): phosphatidylinositol 3,4,5-trisphosphate 3-phosphatase and dual-specificity protein phosphatase PTEN [K01110; EC 3.1.3.16, 3.1.3.48, 3.1.3.67]
* CTSB (103593365): cathepsin B isoform X1 [K01363; EC 3.4.22.1]
* 103581997: cathepsin L1 [K01365; EC 3.4.22.15]
* 103583922: cathepsin L1 [K01365; EC 3.4.22.15]
* CTSL (103604026): cathepsin L1 [K01365; EC 3.4.22.15]
* CTSD (103608052): cathepsin D [K01379; EC 3.4.23.5]
* BAD (103586204): bcl2 antagonist of cell death [K02158]
* BCL2 (103606686): apoptosis regulator Bcl-2 [K02161]
* PIK3R3 (103585463): LOW QUALITY PROTEIN: phosphatidylinositol 3-kinase regulatory subunit gamma [K02649]
* PIK3R2 (103593683): phosphatidylinositol 3-kinase regulatory subunit beta [K02649]
* PIK3R1 (103608454): phosphatidylinositol 3-kinase regulatory subunit alpha isoform X1 [K02649]
* HRAS (103610513): GTPase HRas isoform X1 [K02833]
* UBA52 (103606030): ubiquitin-60S ribosomal protein L40 [K02927]
* RPS27A (103595441): ubiquitin-40S ribosomal protein S27a [K02977]
* TRAF6 (103601167): TNF receptor-associated factor 6 [K03175; EC 2.3.2.27]
* EIF2S1 (103593352): eukaryotic translation initiation factor 2 subunit 1 [K03237]
* PRKACA (103585135): cAMP-dependent protein kinase catalytic subunit alpha isoform X1 [K04345; EC 2.7.11.11]
* PRKACB (103589593): cAMP-dependent protein kinase catalytic subunit beta isoform X1 [K04345; EC 2.7.11.11]
* RAF1 (103590618): RAF proto-oncogene serine/threonine-protein kinase [K04366; EC 2.7.11.1]
* MAP2K1 (103596129): dual specificity mitogen-activated protein kinase kinase 1 [K04368; EC 2.7.12.2]
* MAP2K2 (103600170): dual specificity mitogen-activated protein kinase kinase 2 isoform X1 [K04369; EC 2.7.12.2]
* MAPK1 (103592192): mitogen-activated protein kinase 1 [K04371; EC 2.7.11.24]
* MAPK3 (103600324): mitogen-activated protein kinase 3 [K04371; EC 2.7.11.24]
* PPP2CA (103592396): serine/threonine-protein phosphatase 2A catalytic subunit alpha isoform [K04382; EC 3.1.3.16]
* PPP2CB (103606724): serine/threonine-protein phosphatase 2A catalytic subunit beta isoform [K04382; EC 3.1.3.16]
* MAP3K7 (103599396): mitogen-activated protein kinase kinase kinase 7 isoform X1 [K04427; EC 2.7.11.25]
* 103582610: mitogen-activated protein kinase 9-like isoform X1 [K04440; EC 2.7.11.24]
* MAPK8 (103585627): mitogen-activated protein kinase 8 [K04440; EC 2.7.11.24]
* 103603521: mitogen-activated protein kinase 10 [K04440; EC 2.7.11.24]
* MAPK9 (103606635): mitogen-activated protein kinase 9 isoform X1 [K04440; EC 2.7.11.24]
* AKT3 (103590279): RAC-gamma serine/threonine-protein kinase [K04456; EC 2.7.11.1]
* AKT1 (103596384): RAC-alpha serine/threonine-protein kinase [K04456; EC 2.7.11.1]
* AKT2 (103598325): RAC-beta serine/threonine-protein kinase isoform X1 [K04456; EC 2.7.11.1]
* 103605698: RAC-gamma serine/threonine-protein kinase-like [K04456; EC 2.7.11.1]
* BCL2L1 (103594063): bcl-2-like protein 1 isoform X1 [K04570]
* RPS6KB2 (103589982): ribosomal protein S6 kinase beta-2 isoform X1 [K04688; EC 2.7.11.1]
* RPS6KB1 (103595380): ribosomal protein S6 kinase beta-1 isoform X1 [K04688; EC 2.7.11.1]
* CFLAR (103608942): CASP8 and FADD-like apoptosis regulator isoform X1 [K04724]
* ITPR1 (103598637): inositol 1,4,5-trisphosphate receptor type 1 [K04958]
* IGF1R (103595208): insulin-like growth factor 1 receptor isoform X1 [K05087; EC 2.7.10.1]
* TBK1 (103590122): serine/threonine-protein kinase TBK1 [K05410; EC 2.7.11.10]
* PRKCD (103598537): protein kinase C delta type [K06068; EC 2.7.11.13]
* PDPK1 (103585343): 3-phosphoinositide-dependent protein kinase 1 isoform X1 [K06276; EC 2.7.11.1]
* LAMP1 (103590642): lysosome-associated membrane glycoprotein 1 [K06528]
* LAMP2 (103602918): lysosome-associated membrane glycoprotein 2 isoform X1 [K06528]
* IRS2 (103597238): insulin receptor substrate 2 [K07187]
* PRKAA1 (103585844): 5'-AMP-activated protein kinase catalytic subunit alpha-1 [K07198; EC 2.7.11.31]
* PRKAA2 (103603598): 5'-AMP-activated protein kinase catalytic subunit alpha-2 [K07198; EC 2.7.11.31]
* MTOR (103601062): serine/threonine-protein kinase mTOR isoform X1 [K07203; EC 2.7.11.1]
* RPTOR (103593941): regulatory-associated protein of mTOR [K07204]
* TSC1 (103582022): hamartin [K07206]
* TSC2 (103597845): tuberin isoform X1 [K07207]
* RHEB (103591559): GTP-binding protein Rheb [K07208]
* STK11 (103586718): serine/threonine-protein kinase STK11 [K07298; EC 2.7.11.1]
* CAMKK2 (103588689): calcium/calmodulin-dependent protein kinase kinase 2 isoform X1 [K07359; EC 2.7.11.17]
* KRAS (103599501): GTPase KRas [K07827]
* NRAS (103589329): GTPase NRas [K07828]
* RRAS (103592600): ras-related protein R-Ras [K07829]
* RRAS2 (103600364): ras-related protein R-Ras2 [K07830]
* MRAS (103604133): ras-related protein M-Ras isoform X1 [K07831]
* RAB1A (103608983): ras-related protein Rab-1A [K07874]
* RAB7A (103584169): ras-related protein Rab-7a [K07897; EC 3.6.5.2]
* RAB7B (103596753): Ras-related protein Rab-7B [K07898]
* RAB8A (103603072): ras-related protein Rab-8A [K07901]
* RAB33B (103598078): ras-related protein Rab-33B [K07920]
* RAB39B (103606483): ras-related protein Rab-39B [K07925]
* MLST8 (103597906): target of rapamycin complex subunit LST8 [K08266]
* HIF1A (103585213): hypoxia-inducible factor 1-alpha [K08268]
* DDIT4 (103598480): DNA damage-inducible transcript 4 protein [K08270]
* ATG13 (103603378): autophagy-related protein 13 isoform X1 [K08331]
* PIK3R4 (103589918): phosphoinositide 3-kinase regulatory subunit 4 [K08333; EC 2.7.11.1]
* 103582423: LOW QUALITY PROTEIN: beclin-1-like [K08334]
* BECN1 (103589852): beclin-1 isoform X1 [K08334]
* 103594994: beclin-2-like [K08334]
* ATG12 (103589346): ubiquitin-like protein ATG12 [K08336]
* 103606713: ubiquitin-like protein ATG12 [K08336]
* ATG7 (103601178): ubiquitin-like modifier-activating enzyme ATG7 [K08337]
* ATG5 (103605890): autophagy protein 5 isoform X1 [K08339]
* GABARAP (103591438): gamma-aminobutyric acid receptor-associated protein isoform X1 [K08341]
* GABARAPL2 (103594035): gamma-aminobutyric acid receptor-associated protein-like 2 [K08341]
* 103607690: GABA(A) receptor-associated protein [K08341]
* GABARAPL1 (103610833): gamma-aminobutyric acid receptor-associated protein-like 1 [K08341]
* ATG4D (103581154): cysteine protease ATG4 [K08342; EC 3.4.22.-]
* ATG4C (103594457): cysteine protease ATG4 [K08342; EC 3.4.22.-]
* ATG4B (103595360): cysteine protease ATG4 [K08342; EC 3.4.22.-]
* ATG4A (103598441): cysteine protease ATG4 [K08342; EC 3.4.22.-]
* 103587192: LOW QUALITY PROTEIN: ubiquitin-like-conjugating enzyme ATG3 [K08343]
* ATG3 (103591341): ubiquitin-like-conjugating enzyme ATG3 [K08343]
* STX7 (103602395): syntaxin-7 [K08488]
* STX17 (103596797): syntaxin-17 [K08491]
* SNAP29 (103603504): synaptosomal-associated protein 29 [K08509]
* VAMP8 (103594510): vesicle-associated membrane protein 8 [K08512]
* YKT6 (103592965): synaptobrevin homolog YKT6 [K08516]
* UBB (103588961): polyubiquitin-B [K08770]
* UBC (103591776): polyubiquitin-C [K08770]
* DAPK2 (103587417): death-associated protein kinase 2 [K08803; EC 2.7.11.1]
* DAPK1 (103604022): death-associated protein kinase 1 [K08803; EC 2.7.11.1]
* DAPK3 (103606999): death-associated protein kinase 3 [K08803; EC 2.7.11.1]
* ERN1 (103603263): serine/threonine-protein kinase/endoribonuclease IRE1 [K08852; EC 2.7.11.1, 3.1.26.-]
* EIF2AK3 (103601352): eukaryotic translation initiation factor 2-alpha kinase 3 isoform X1 [K08860; EC 2.7.11.1]
* 103581725: LOW QUALITY PROTEIN: microtubule-associated proteins 1A/1B light chain 3C-like [K10435]
* MAP1LC3A (103589305): microtubule-associated proteins 1A/1B light chain 3A [K10435]
* MAP1LC3B (103598197): microtubule-associated proteins 1A/1B light chain 3B [K10435]
* BIRC6 (103587630): baculoviral IAP repeat-containing protein 6 isoform X1 [K10586; EC 2.3.2.23]
* 103583728: LOW QUALITY PROTEIN: high mobility group protein B1-like [K10802]
* HMGB1 (103596164): high mobility group protein B1 [K10802]
* SH3GLB1 (103598346): endophilin-B1 [K11248]
* TANK (103590836): TRAF family member-associated NF-kappa-B activator isoform X1 [K12650]
* SQSTM1 (103600669): sequestosome-1 [K14381]
* 103598405: BCL2/adenovirus E1B 19 kDa protein-interacting protein 3 [K15464]
* IRS1 (103586161): insulin receptor substrate 1 [K16172]
* 103606300: proline-rich AKT1 substrate 1 isoform X1 [K16184]
* 103607895: proline-rich AKT1 substrate 1 [K16184]
* RRAGA (103596240): Ras-related GTP-binding protein A/B [K16185]
* 103601699: Ras-related GTP-binding protein A/B [K16185]
* RRAGB (103609601): Ras-related GTP-binding protein A/B [K16185]
* RRAGC (103584993): Ras-related GTP-binding protein C/D [K16186]
* RRAGD (103586079): Ras-related GTP-binding protein C/D [K16186]
* EIF2AK4 (103591296): eukaryotic translation initiation factor 2-alpha kinase 4 [K16196; EC 2.7.11.1]
* IRS4 (103603730): insulin receptor substrate 4 [K17446]
* RB1CC1 (103607123): RB1-inducible coiled-coil protein 1 [K17589]
* ZFYVE1 (103599887): zinc finger FYVE domain-containing protein 1 [K17603]
* IGBP1 (103596663): immunoglobulin-binding protein 1 [K17606]
* 103607288: immunoglobulin-binding protein 1-like [K17606]
* ATG10 (103592884): ubiquitin-like-conjugating enzyme ATG10 [K17888]
* ATG14 (103593656): beclin 1-associated autophagy-related key regulator [K17889]
* ATG16L1 (103598055): autophagy-related protein 16-1 [K17890]
* ATG2A (103596358): autophagy-related protein 2 homolog A isoform X1 [K17906]
* ATG2B (103605887): LOW QUALITY PROTEIN: autophagy-related protein 2 homolog B [K17906]
* ATG9B (103585120): autophagy-related protein 9 [K17907]
* ATG9A (103603005): autophagy-related protein 9 [K17907]
* WIPI1 (103587817): WD repeat domain phosphoinositide-interacting protein 1 [K17908]
* WIPI2 (103591875): WD repeat domain phosphoinositide-interacting protein 2 isoform X1 [K17908]
* 103603380: activating molecule in BECN1-regulated autophagy protein 1 isoform X1 [K17985]
* NBR1 (103610264): next to BRCA1 gene 1 protein [K17987]
* PRKCQ (103594130): protein kinase C theta type [K18052; EC 2.7.11.13]
* MTMR4 (103589318): myotubularin-related protein 4 isoform X1 [K18082; EC 3.1.3.48, 3.1.3.64, 3.1.3.95]
* MTMR3 (103589409): myotubularin-related protein 3 isoform X1 [K18082; EC 3.1.3.48, 3.1.3.64, 3.1.3.95]
* MTMR14 (103594270): myotubularin-related protein 14 isoform X1 [K18086; EC 3.1.3.64, 3.1.3.95]
* RUBCN (103588875): run domain Beclin-1 interacting and cysteine-rich containing protein [K19330]
* ATG101 (103585223): autophagy-related protein 101 [K19730]
* OPTN (103603348): optineurin isoform X1 [K19946]
* VPS11 (103594658): vacuolar protein sorting-associated protein 11 [K20179]
* VPS16 (103588833): vacuolar protein sorting-associated protein 16 [K20180]
* VPS18 (103588542): vacuolar protein sorting-associated protein 18 [K20181]
* VPS33A (103594268): vacuolar protein sorting-associated protein 33A [K20182]
* VPS39 (103602958): Vam6/Vps39-like protein vacuolar protein sorting-associated protein 39 [K20183]
* VPS41 (103605743): vacuolar protein sorting-associated protein 41 [K20184]
* 103597978: DEP domain-containing mTOR-interacting protein [K20402]
* ATG16L2 (103583845): autophagy-related protein 16-2 [K20868]
* SUPT20H (103600949): transcription factor SPT20 homolog isoform X1 [K21245]
* 103582433: nuclear receptor-binding factor 2-like [K21246]
* NRBF2 (103587985): nuclear receptor-binding factor 2 isoform X1 [K21246]
* TP53INP2 (103589296): tumor protein p53-inducible nuclear protein 2 [K21247]
* 103594074: UV radiation resistance-associated gene protein [K21249]
* TAX1BP1 (103585541): Tax1-binding protein 1 [K21347]
* CALCOCO2 (103587443): calcium-binding and coiled-coil domain-containing protein 2 [K21348]
* ULK1 (103592037): serine/threonine-protein kinase ULK1 [K21357; EC 2.7.11.1]
* WDFY3 (103591508): WD repeat and FYVE domain-containing protein 3 [K22262]
* WDR45B (103602378): WD repeat-containing protein 45 [K22991]
* WDR45 (103602707): WD repeat-containing protein 45 [K22991]
* PLEKHM1 (103607128): pleckstrin homology domain-containing family M member 1 [K23282]
* C9orf72 (103588267): protein C9orf72 homolog isoform X1 [K23609]
* WDR41 (103595657): WD repeat-containing protein 41 isoform X1 [K23610]
* SMCR8 (103585298): smith-Magenis syndrome chromosomal region candidate gene 8 protein [K23611]
* GORASP2 (103586390): Golgi reassembly-stacking protein [K26797]
* GORASP1 (103601983): Golgi reassembly-stacking protein [K26797]
